A KEGG organism pathway
Organism: Oleiphilus messinensis (Prokaryotes > Bacteria > other Gammaproteobacteria > Oleiphilus)
Derived from the reference map by orthology, which does not show that the pathway is active here.

Reaction sequence 1
(1) D-Glucose 1-phosphate => dTDP-glucose. dTTP + D-Glucose 1-phosphate <=> Diphosphate + dTDP-glucose (R02328, EC 2.7.7.24). Catalysed by glucose-1-phosphate thymidylyltransferase: OLMES_2119.
(2) dTDP-glucose => dTDP-4-oxo-6-deoxy-D-glucose. dTDP-glucose <=> dTDP-4-oxo-6-deoxy-D-glucose + H2O (R06513, EC 4.2.1.46). Catalysed by dTDP-glucose 4,6-dehydratase: OLMES_2118.
(3) dTDP-4-oxo-6-deoxy-D-glucose <=> dTDP-4-dehydro-beta-L-rhamnose (R06514, EC 5.1.3.13). Catalysed by dTDP-4-dehydrorhamnose 3,5-epimerase: OLMES_1936, OLMES_2120.
(4) dTDP-4-dehydro-beta-L-rhamnose => dTDP-L-rhamnose. dTDP-L-rhamnose + NADP+ <=> dTDP-4-dehydro-beta-L-rhamnose + NADPH + H+ (R02777, EC 1.1.1.133). Catalysed by dTDP-4-dehydrorhamnose reductase: OLMES_1955.

Further reactions
dTDP-3,4-dioxo-2,6-dideoxy-D-glucose => dTDP-3-amino-2,3,6-trideoxy-4-keto-D-glucose. dTDP-3,4-dioxo-2,6-dideoxy-D-glucose + L-Glutamate <=> dTDP-3-amino-2,3,6-trideoxy-4-keto-D-glucose + 2-Oxoglutarate (R06631, EC 2.6.1.-). Catalysed by dTDP-3-amino-2,3,6-trideoxy-4-keto-D-glucose/dTDP-3-amino-3,4,6-trideoxy-alpha-D-glucose/dTDP-2,6-dideoxy-D-kanosamine transaminase: OLMES_5572.
dTDP-3-oxo-4,6-dideoxy-D-glucose => dTDP-3-amino-3,4,6-trideoxy-D-glucose. dTDP-3-oxo-4,6-dideoxy-D-glucose + L-Glutamate <=> dTDP-3-amino-3,4,6-trideoxy-D-glucose + 2-Oxoglutarate (R06426, EC 2.6.1.106). Catalysed by dTDP-3-amino-2,3,6-trideoxy-4-keto-D-glucose/dTDP-3-amino-3,4,6-trideoxy-alpha-D-glucose/dTDP-2,6-dideoxy-D-kanosamine transaminase: OLMES_5572.
dTDP-3-oxo-2,6-dideoxy-D-glucose <=> dTDP-2,6-dideoxy-D-kanosamine (R08928). Catalysed by dTDP-3-amino-2,3,6-trideoxy-4-keto-D-glucose/dTDP-3-amino-3,4,6-trideoxy-alpha-D-glucose/dTDP-2,6-dideoxy-D-kanosamine transaminase: OLMES_5572.

Name of this pathway: Polyketide sugar unit biosynthesis - Oleiphilus messinensis
KEGG pathway ome00523
Class: Metabolism > Metabolism of terpenoids and polyketides

Modules complete in this genome
dTDP-L-Rha biosynthesis, Glc-1P => dTDP-L-Rha (M00793)
